Pathway: Ascorbate and aldarate metabolism - Lucilia cuprina (Australian sheep blowfly)
KEGG pathway lcq00053
Organism: Lucilia cuprina (Australian sheep blowfly) (Eukaryotes > Animals > Insects > Diptera)
Genes are placed on KEGG's reference pathway by orthology. The organism may not use every step.
Only part of this genome's gene assignments is listed here.
Class: Metabolism > Carbohydrate metabolism

[Ascorbate biosynthesis, animals, glucose-1P => ascorbate (module M00129, partly present)]
1) D-Glucose 1-phosphate => UDP-glucose. UTP + D-Glucose 1-phosphate <=> Diphosphate + UDP-glucose (R00289, EC 2.7.7.9). Catalysed by UTP--glucose-1-phosphate uridylyltransferase: 111689542.
2) UDP-glucose => UDP-glucuronate. UDP-glucose + H2O + 2 NAD+ <=> UDP-glucuronate + 2 NADH + 2 H+ (R00286, EC 1.1.1.22). Catalysed by UDPglucose 6-dehydrogenase: sgl (111685724).
3) UDP-glucuronate <=> beta-D-Glucuronoside. UDP-glucuronate + ROH <=> UDP + beta-D-Glucuronoside (R01383, EC 2.4.1.17). Catalysed by glucuronosyltransferase: 111675818, Ugt301D1 (111677480), 111678366, Ugt316A1 (111679897), 111680176, 111680424, 111680425, Ugt317A1 (111680472), Ugt307A1 (111681147), 111682276, 111683716, Ugt36A1 (111687448).
4) beta-D-Glucuronoside => D-Glucuronate. H2O + beta-D-Glucuronoside <=> D-Glucuronate + Alcohol (R01478, EC 3.2.1.31). Catalysed by beta-glucuronidase: 111679349, 111679351.
5) D-Glucuronate <=> L-Gulonate. L-Gulonate + NADP+ <=> D-Glucuronate + NADPH + H+ (R01481, EC 1.1.1.2). Catalysed by alcohol dehydrogenase (NADP+): 111689702.
6) L-Gulonate <=> L-Gulono-1,4-lactone. Reaction R02933.
7) L-Gulono-1,4-lactone => Ascorbate. Reaction R03184 then R00647 or R10053.

[Further reactions]
  myo-Inositol => D-Glucuronate. myo-Inositol + Oxygen <=> D-Glucuronate + H2O (R01184, EC 1.13.99.1). Catalysed by inositol oxygenase: 111686157.
  UDP-glucuronate => D-Glucuronate. UDP-glucuronate + H2O <=> UDP + D-Glucuronate (R08615, EC 2.4.1.17). Catalysed by glucuronosyltransferase: 111675818, Ugt301D1, 111678366, Ugt316A1, 111680176, 111680424, 111680425, Ugt317A1, Ugt307A1, 111682276, 111683716, Ugt36A1.
  D-Glucuronolactone <=> D-Glucarate. D-Glucuronolactone + NAD+ + 2 H2O <=> D-Glucarate + NADH + H+ (R02957, EC 1.2.1.3). Catalysed by aldehyde dehydrogenase (NAD+): Aldh (111678314), 111690156; aldehyde dehydrogenase family 7 member A1: Aldh7A1 (111687514).
  2,5-Dioxopentanoate <=> 2-Oxoglutarate. 2,5-Dioxopentanoate + NADP+ + H2O <=> 2-Oxoglutarate + NADPH + H+ (R00264, EC 1.2.1.3). Catalysed by aldehyde dehydrogenase (NAD+): Aldh, 111690156.
